Molybdopterin biosynthesis in Tropicibacter naphthalenivorans

Class: Cofactor biosynthesis. Proteins placed by automatic annotation (unreviewed entries).

Member: molybdopterin synthase (EC 2.8.1.12). Genes: moaE (TRN7648_01957, A0A0P1GA68)
  2 [molybdopterin-synthase sulfur-carrier protein]-C-terminal-Gly-aminoethanethioate + cyclic pyranopterin phosphate + H2O = molybdopterin + 2 [molybdopterin-synthase sulfur-carrier protein]-C-terminal Gly-Gly + 2 H(+) [RHEA:26333]
Member: molybdopterin molybdotransferase (EC 2.10.1.1). Genes: moeA_1 (TRN7648_00260, A0A0P1G0I8), moeA_2 (TRN7648_01168, A0A0P1GLK0)
  adenylyl-molybdopterin + molybdate = Mo-molybdopterin + AMP + H(+) [RHEA:35047]
Member: GTP 3',8-cyclase (EC 4.1.99.22). Genes: moaA (TRN7648_02884, A0A0P1GEH7)
  GTP + AH2 + S-adenosyl-L-methionine = (8S)-3',8-cyclo-7,8-dihydroguanosine 5'-triphosphate + 5'-deoxyadenosine + L-methionine + A + H(+) [RHEA:49576]
Member: cyclic pyranopterin monophosphate synthase (EC 4.6.1.17). Genes: moaC (TRN7648_01169, A0A0P1G557)
  (8S)-3',8-cyclo-7,8-dihydroguanosine 5'-triphosphate = cyclic pyranopterin phosphate + diphosphate [RHEA:49580]
Other members. Genes: TRN7648_02958 (A0A0P1GFR5), moaB (TRN7648_00243, A0A0P1GK06)
